Type II secretion/Type IV pili in Denitrificimonas caeni CE14

Genome GCF_027498055.1 (Gammaproteobacteria); 18 of 27 orthologous groups present.

- FimT, Type IV pilus assembly protein FimT or FimU (COG4970): O6P33_RS00175 (WP_269818248.1, 166 aa), O6P33_RS10240 (WP_269817684.1, 162 aa)
- GspE, Type II secretion system/type IV pilus assembly ATPase GspE/PulE/PilB (COG2804): O6P33_RS02200 (WP_269818619.1, 594 aa), O6P33_RS10180 (WP_269817673.1, 564 aa)
- GspF, Type II secretion system/type IV pilus membrane platform protein GspF/PulF/PilC (COG1459): O6P33_RS10175 (WP_269817672.1, 405 aa)
- GspL, Type II secretion system/type IV pilus alignment protein GspL/PulL/PilM (COG4972): O6P33_RS03355 (WP_269818836.1, 354 aa)
- GspM, Type II secretion system/type IV pilus alignment protein GspM/PulM/PilN (COG3166): O6P33_RS03360 (WP_269818837.1, 191 aa)
- GspO, Type II secretion system/type IV prepilin peptidase GspO/PulO/PilD (COG1989): O6P33_RS10170 (WP_269817671.1, 289 aa)
- ComE, Type II secretion system/DNA uptake membrane channel ComE/HofQ (COG4796): O6P33_RS03375 (WP_269818840.1, 669 aa)
- PilO, Type II secretion system/type IV pilus alignment protein PilO (COG3167): O6P33_RS03365 (WP_269818838.1, 207 aa)
- FimV, Type IV pilus assembly protein FimV (COG3170): O6P33_RS09095 (WP_269817470.1, 1004 aa)
- PilA, Type IV pilus major pilin PilA (COG4969): O6P33_RS02750 (WP_269818721.1, 161 aa), O6P33_RS10185 (WP_269819514.1, 135 aa)
- PilE, Type IV pilus minor pilin/pseudopilin PilE (COG4968): O6P33_RS04355 (WP_269819021.1, 159 aa), O6P33_RS10215 (WP_269817679.1, 137 aa)
- PilF, Type IV pilus assembly pilotin PilF, contains TPR repeats (COG3063): O6P33_RS06455 (WP_269819478.1, 251 aa)
- PilJ, PilJ domain of type IV pilus chemoreceptor PilJ (COG6004): O6P33_RS01325 (WP_269818459.1, 683 aa)
- PilT, Type IV pilus retraction ATPase PilT/PilU (COG2805): O6P33_RS03710 (WP_269818903.1, 344 aa)
- PilV, Type IV pilus minor pilin/pseudopilin PilV (COG4967): O6P33_RS10235 (WP_269817683.1, 166 aa)
- PilW, Type IV pilus minor pilin/pseudopilin PilW (COG4966): O6P33_RS10230 (WP_269817682.1, 255 aa)
- PilX, Type IV pilus assembly protein PilX (COG4726): O6P33_RS10225 (WP_269817681.1, 181 aa)
- PilY1, Type IV pilus tip-associated adhesin PilY1 (COG3419): O6P33_RS10220 (WP_269817680.1, 1610 aa)
Not found in this genome: EpsS (COG6003), GspC (COG3031), GspD (COG1450), GspN (COG6001), GspO (COG2165), GspS (COG6002), PulJ (COG4795), PilX2 (COG6006), PilY2 (COG6005)
